One subsystem of Gut microbiome atlas model msp_0684, a genome-scale metabolic model of unclassified Muribaculaceae (metagenomic species pangenome msp_0684): 10 reactions.
The model file names no subsystems; reactions are grouped by the subsystem or pathway that their identifiers have in BiGG, VMH, KEGG or MetaCyc, so a group may be only a fragment of its pathway.

reaction | equation | compartment | EC | gene rule | PMID
sn-Glycero-3-phosphocholine glycerophosphohydrolase | H2O + Glycerophosphocholine => Glycerol-3-phosphate + Choline | cytosol | 3.1.4.2, 3.1.4.46 | - | -
sn-Glycerol-3-phosphate:(acceptor) 2-oxidoreductase | FAD + Glycerol-3-phosphate <=> Glycerone-phosphate + FADH2 | cytosol | 1.1.99.5 | - | -
sn-Glycerol-3-phosphate:NAD+ 2-oxidoreductase | NADH + H+ + Glycerone-phosphate => NAD + Glycerol-3-phosphate | cytosol | 1.1.1.8, 1.1.1.94, 1.1.1.261 | - | -
CDPdiacylglycerol:sn-glycerol-3-phosphate 3-phosphatidyltransferase | Glycerol-3-phosphate + CDP-diacylglycerol => CMP + Phosphatidylglycerophosphate | cytosol | 2.7.8.5 | - | -
sn-Glycero-3-phosphoethanolamine glycerophosphohydrolase | H2O + Glycerophosphoethanolamine => Glycerol-3-phosphate + Aminoethanol | cytosol | 3.1.4.2, 3.1.4.46 | - | -
CTP:phosphatidate cytidyltransferase | CTP + 1,2-diacyl-sn-glycerol 3-phosphate <=> PPi + CDP-diacylglycerol | cytosol | 2.7.7.41 | - | -
rxn06081 | CDP-diacylglycerol + Phosphatidylglycerol => CMP + Cardiolipin | cytosol | 2.7.8.- | - | -
cardiolipin synthase | 2 Phosphatidylglycerol <=> Glycerol + Cardiolipin | cytosol | 2.7.8.- | - | -
Phsophatidyl-L-serine carboxy-lyase | H+ + ps_BS => CO2 + Phosphatidylethanolamine | cytosol | 4.1.1.65 | - | -
Phosphatidylethanolamine 1-acylhydrolase | H2O + Phosphatidylethanolamine => Carboxylic acid + H+ + L-1-Lysophosphatidylethanolamine | cytosol | 3.1.1.32 | - | -

Subsystem: Glycerophospholipid metabolism